L-isoleucine biosynthesis in Ignicoccus islandicus DSM 13165

Class: Amino-acid biosynthesis. Proteins placed by automatic annotation (unreviewed entries).

Sub-pathway: L-isoleucine from 2-oxobutanoate
Step 1 of 4: acetolactate synthase (EC 2.2.1.6). Genes: EYM_07325 (A0A0U2MA58)
  2 pyruvate + H(+) = (2S)-2-acetolactate + CO2 [RHEA:25249]
Step 2 of 4: ketol-acid reductoisomerase (NADP(+)) (EC 1.1.1.86); ketol-acid reductoisomerase [NAD(P)(+)] (EC 1.1.1.383); ketol-acid reductoisomerase (NAD(+)) (EC 1.1.1.382). Genes: ilvC (EYM_04685, A0A0U3F6U3)
  (2R)-2,3-dihydroxy-3-methylbutanoate + NADP(+) = (2S)-2-acetolactate + NADPH + H(+) [RHEA:22068]
  (2R,3R)-2,3-dihydroxy-3-methylpentanoate + NADP(+) = (S)-2-ethyl-2-hydroxy-3-oxobutanoate + NADPH + H(+) [RHEA:13493]
  (2R)-2,3-dihydroxy-3-methylbutanoate + NAD(+) = (2S)-2-acetolactate + NADH + H(+) [RHEA:30627]
Step 3 of 4: dihydroxy-acid dehydratase (EC 4.2.1.9). Genes: ilvD (EYM_01955, A0A0U2M979)
  (2R)-2,3-dihydroxy-3-methylbutanoate = 3-methyl-2-oxobutanoate + H2O [RHEA:24809]
  (2R,3R)-2,3-dihydroxy-3-methylpentanoate = (S)-3-methyl-2-oxopentanoate + H2O [RHEA:27694]

Not placed at a step:
Other members. Genes: EYM_01835 (A0A0U3EAP1)
